Iron-sulfur cluster biosynthesis in Mobilisporobacter senegalensis

Class: Cofactor biosynthesis. Proteins placed by automatic annotation (unreviewed entries).

Member: cysteine desulfurase (EC 2.8.1.7). Genes: iscS (EDD66_102357, A0A3N1XZL8)
  (sulfur carrier)-H + L-cysteine = (sulfur carrier)-SH + L-alanine [RHEA:43892]
